A KEGG organism pathway
Organism: Salpingoeca rosetta (Eukaryotes > Protists > other Opisthokonta > Choanoflagellates)
Projected from a reference pathway through KEGG orthologs, so not all of it need apply to this organism.

Genes
PTSG_09080: uncharacterized protein [K14613]
PTSG_12124: uncharacterized protein [K01934; EC 6.3.3.2]
PTSG_09498: MTHFD1L protein [K00288; EC 1.5.1.5, 3.5.4.9, 6.3.4.3]
PTSG_00884: uncharacterized protein [K05668]

The pathway described above: Folate transport and metabolism - Salpingoeca rosetta
KEGG pathway sre04981
Class: Organismal Systems > Digestive system
